Organism: Avicennia marina
Source: MapMan bin assignment (PLAZA 5.0)

Genes assigned to this bin (4):
MSTRG.10739, MSTRG.19708, MSTRG.24430, MSTRG.6220

MapMan bin: Cell wall organisation > lignin > monolignol biosynthesis > Cyt-P450 hydroxylase electron supply > NADPH:cytochrome P450 reductase (CPR)
Identifier: 21.6.1.10.1
Parent bin: Cell wall organisation > lignin > monolignol biosynthesis > Cyt-P450 hydroxylase electron supply
